Organism: Zancudomyces culisetae. Proteins placed by automatic annotation (unreviewed entries).

Member: thymidylate synthase (EC 2.1.1.45). Genes: AX774_g2390 (A0A1R1PT63)
  dUMP + (6R)-5,10-methylene-5,6,7,8-tetrahydrofolate = 7,8-dihydrofolate + dTMP [RHEA:12104]

Pathway: dTTP biosynthesis (pyrimidine metabolism) in Zancudomyces culisetae.
